# Carbon fixation pathways in prokaryotes - Pseudanabaenococcus habilitatus
KEGG pathway synp00720
Organism: Pseudanabaenococcus habilitatus (Prokaryotes > Bacteria > Cyanobacteriota > Pseudanabaenococcus)
The steps and any description are KEGG's general ones. This genome's genes are matched to them by orthology.
Class: Metabolism > Energy metabolism

Reactions:
  Acetyl-CoA => Malonyl-CoA. ATP + Acetyl-CoA + HCO3- <=> ADP + Orthophosphate + Malonyl-CoA (R00742, EC 6.4.1.2). Catalysed by acetyl-CoA carboxylase, biotin carboxylase subunit: Syn7502_01264; acetyl-CoA carboxylase carboxyl transferase subunit alpha: Syn7502_02211; acetyl-CoA carboxylase carboxyl transferase subunit beta: Syn7502_00108; acetyl-CoA carboxylase biotin carboxyl carrier protein: Syn7502_01033.
  Succinate <=> Fumarate. Quinone + Succinate <=> Hydroquinone + Fumarate (R02164, EC 1.3.5.1). Catalysed by succinate dehydrogenase flavoprotein subunit: Syn7502_02107; succinate dehydrogenase iron-sulfur subunit: Syn7502_02951; succinate dehydrogenase cytochrome b subunit: Syn7502_00059.
  Fumarate <=> (S)-Malate. (S)-Malate <=> Fumarate + H2O (R01082, EC 4.2.1.2). Catalysed by fumarate hydratase, class II: Syn7502_01426.
  Pyruvate => Phosphoenolpyruvate. ATP + Pyruvate + H2O <=> AMP + Phosphoenolpyruvate + Orthophosphate (R00199, EC 2.7.9.2). Catalysed by pyruvate, water dikinase: Syn7502_00090.
  Phosphoenolpyruvate => Oxaloacetate. Orthophosphate + Oxaloacetate <=> H2O + Phosphoenolpyruvate + CO2 (R00345, EC 4.1.1.31). Catalysed by phosphoenolpyruvate carboxylase: Syn7502_00670.
  Oxaloacetate => (S)-Malate. (S)-Malate + NAD+ <=> Oxaloacetate + NADH + H+ (R00342, EC 1.1.1.37). Catalysed by malate dehydrogenase: Syn7502_00257.
  Isocitrate => cis-Aconitate. Isocitrate <=> cis-Aconitate + H2O (R01900, EC 4.2.1.3). Catalysed by aconitate hydratase 2 / 2-methylisocitrate dehydratase: Syn7502_02014.
  cis-Aconitate => Citrate. Citrate <=> cis-Aconitate + H2O (R01325, EC 4.2.1.3). Catalysed by aconitate hydratase 2 / 2-methylisocitrate dehydratase: Syn7502_02014.
  10-Formyltetrahydrofolate => 5,10-Methenyltetrahydrofolate. 5,10-Methenyltetrahydrofolate + H2O <=> 10-Formyltetrahydrofolate + H+ (R01655, EC 3.5.4.9). Catalysed by methylenetetrahydrofolate dehydrogenase (NADP+) / methenyltetrahydrofolate cyclohydrolase: Syn7502_02660.
  5,10-Methenyltetrahydrofolate => 5,10-Methylenetetrahydrofolate. 5,10-Methylenetetrahydrofolate + NADP+ <=> 5,10-Methenyltetrahydrofolate + NADPH (R01220, EC 1.5.1.5). Catalysed by methylenetetrahydrofolate dehydrogenase (NADP+) / methenyltetrahydrofolate cyclohydrolase: Syn7502_02660.
  5,10-Methylenetetrahydrofolate => 5-Methyltetrahydrofolate. 5-Methyltetrahydrofolate + NAD+ <=> 5,10-Methylenetetrahydrofolate + NADH + H+ (R07168, EC 1.5.1.54). Catalysed by methylenetetrahydrofolate reductase (NADH): Syn7502_02919.
  Acetyl phosphate <=> Acetate. ATP + Acetate <=> ADP + Acetyl phosphate (R00315, EC 2.7.2.1). Catalysed by acetate kinase: Syn7502_03354.
  Acetate => Acetyl-CoA. ATP + Acetate + CoA <=> AMP + Diphosphate + Acetyl-CoA (R00235, EC 6.2.1.1). Catalysed by acetyl-CoA synthetase: Syn7502_02915.
